Organism: Natrinema ejinorense. Proteins placed by automatic annotation (unreviewed entries).

Sub-pathway: 5-aminolevulinate from L-glutamyl-tRNA(Glu)
Step 1 of 2: glutamyl-tRNA reductase (EC 1.2.1.70). Genes: hemA (CP557_10045, A0A2A5QVF9), hemA (CP557_18675, A0A2A5QZV1)
  (S)-4-amino-5-oxopentanoate + tRNA(Glu) + NADP(+) = L-glutamyl-tRNA(Glu) + NADPH + H(+) [RHEA:12344]
Step 2 of 2: glutamate-1-semialdehyde 2,1-aminomutase (EC 5.4.3.8). Genes: hemL (CP557_16885, A0A2A5QZ08)
  (S)-4-amino-5-oxopentanoate = 5-aminolevulinate [RHEA:14265]

Sub-pathway: coproporphyrinogen-III from 5-aminolevulinate
Step 1 of 4: porphobilinogen synthase (EC 4.2.1.24). Genes: CP557_16900 (A0A2A5QYY1)
  2 5-aminolevulinate = porphobilinogen + 2 H2O + H(+) [RHEA:24064]

Pathway: protoporphyrin-IX biosynthesis (porphyrin-containing compound metabolism) in Natrinema ejinorense.
